CDP-diacylglycerol biosynthesis in Drosophila yakuba

Class: Phospholipid metabolism. Proteins placed by automatic annotation (unreviewed entries).

Sub-pathway: CDP-diacylglycerol from sn-glycerol 3-phosphate
Step 3 of 3: phosphatidate cytidylyltransferase (EC 2.7.7.41). Genes: Dyak\GE21660 (Dyak_GE21660, B4PCT2), Dyak\GE24261 (Dyak_GE24261, B4PSN7)
  a 1,2-diacyl-sn-glycero-3-phosphate + CTP + H(+) = a CDP-1,2-diacyl-sn-glycerol + diphosphate [RHEA:16229]
